RNA processing > ribonuclease activities
Acer truncatum, MapMan bin assignment (PLAZA 5.0)

Identifier: 16.6
Parent bin: RNA processing
Child terms with annotated genes: RNA processing > ribonuclease activities > endoribonuclease (RNase Z) (7); RNA processing > ribonuclease activities > protein-only ribonuclease (RNase P) (7); RNA processing > ribonuclease activities > RNA-dependent RNase P complex (13)

RNA processing > ribonuclease activities > endoribonuclease (RNase Z) (7):
Atru.chr6.3281, Atru.chr5.2134, Atru.chr6.3298, Atru.chr7.801, Atru.chr7.1830, Atru.chr1.3468, Atru.chr11.1413

RNA processing > ribonuclease activities > protein-only ribonuclease (RNase P) (7):
Atru.chr7.1367, Atru.chr13.966, Atru.chr2.3501, Atru.chr10.2287, Atru.chr3.3317, Atru.chr13.967, Atru.chr3.3318

RNA processing > ribonuclease activities > RNA-dependent RNase P complex (13):
Atru.chr5.975 Atru.chr13.233 Atru.chr9.2192 Atru.chr13.2065 Atru.chr3.3782 Atru.chr5.861 Atru.chr12.2528 Atru.chr5.2010 Atru.chr6.1009 Atru.chr9.1365 Atru.chr12.2505 Atru.chr8.2559 Atru.chr4.662
